AMP biosynthesis via salvage pathway in Catellatospora citrea

Class: Purine metabolism. Proteins placed by automatic annotation (unreviewed entries).

Sub-pathway: AMP from ADP
Step 1 of 1: adenylate kinase (EC 2.7.4.3). Genes: adk_1 (Cci01nite_00660, A0A8J3K8Q5), adk_2 (Cci01nite_64260, A0A8J3KJT2)
  AMP + ATP = 2 ADP [RHEA:12973]

Sub-pathway: AMP from adenine
Step 1 of 1: adenine phosphoribosyltransferase (EC 2.4.2.7). Genes: apt_2 (Cci01nite_48950, A0A8J3KAT1)
  AMP + diphosphate = 5-phospho-alpha-D-ribose 1-diphosphate + adenine [RHEA:16609]
